Pathway: Glycine, serine and threonine metabolism - Plantactinospora sp. BB1
KEGG pathway plat00260
Organism: Plantactinospora sp. BB1 (Prokaryotes > Bacteria > Actinomycetota > Plantactinospora)
Genes are placed on KEGG's reference pathway by orthology. The organism may not use every step.
Class: Metabolism > Amino acid metabolism

Threonine biosynthesis, aspartate => homoserine => threonine (module M00018, complete in this genome)
1) L-Aspartate => 4-Phospho-L-aspartate. ATP + L-Aspartate <=> ADP + 4-Phospho-L-aspartate (R00480, EC 2.7.2.4). Catalysed by aspartate kinase: C6W10_06865.
2) 4-Phospho-L-aspartate => L-Aspartate 4-semialdehyde. L-Aspartate 4-semialdehyde + Orthophosphate + NADP+ <=> 4-Phospho-L-aspartate + NADPH + H+ (R02291, EC 1.2.1.11). Catalysed by aspartate-semialdehyde dehydrogenase: C6W10_06870, C6W10_22235.
3) L-Aspartate 4-semialdehyde <=> L-Homoserine. L-Homoserine + NAD+ <=> L-Aspartate 4-semialdehyde + NADH + H+ (R01773, EC 1.1.1.3). Catalysed by homoserine dehydrogenase: C6W10_23255. Alternatively: L-Homoserine + NADP+ <=> L-Aspartate 4-semialdehyde + NADPH + H+ (R01775, EC 1.1.1.3). Catalysed by homoserine dehydrogenase: C6W10_23255.
4) L-Homoserine => O-Phospho-L-homoserine. ATP + L-Homoserine <=> ADP + O-Phospho-L-homoserine (R01771, EC 2.7.1.39). Catalysed by homoserine kinase: C6W10_23220.
5) O-Phospho-L-homoserine => L-Threonine. O-Phospho-L-homoserine + H2O <=> L-Threonine + Orthophosphate (R01466, EC 4.2.3.1). Catalysed by threonine synthase: C6W10_00835, C6W10_04180, C6W10_08135, C6W10_12230, C6W10_23250.

Glycine cleavage system (module M00621, complete in this genome)
1) Glycine + Lipoylprotein <=> [Protein]-S8-aminomethyldihydrolipoyllysine + CO2 (R03425, EC 1.4.4.2). Catalysed by glycine cleavage system P protein (glycine dehydrogenase): C6W10_00300.
2) [Protein]-S8-aminomethyldihydrolipoyllysine + Tetrahydrofolate <=> Dihydrolipoylprotein + 5,10-Methylenetetrahydrofolate + Ammonia (R04125, EC 2.1.2.10). Catalysed by glycine cleavage system T protein (aminomethyltransferase): gcvT (C6W10_26970).
3) Dihydrolipoylprotein => Lipoylprotein. Dihydrolipoylprotein + NAD+ <=> Lipoylprotein + NADH + H+ (R03815, EC 1.8.1.4). Catalysed by dihydrolipoyl dehydrogenase: lpdA (C6W10_26985).
4) From the substrate of step 2: Glycine + Tetrahydrofolate => Ammonia + 5,10-Methylenetetrahydrofolate. Glycine + Tetrahydrofolate + NAD+ <=> 5,10-Methylenetetrahydrofolate + Ammonia + CO2 + NADH + H+ (R01221, EC 1.4.1.27). Catalysed by glycine cleavage system P protein (glycine dehydrogenase): C6W10_00300; dihydrolipoyl dehydrogenase: lpdA; glycine cleavage system T protein (aminomethyltransferase): gcvT; glycine cleavage system H protein: gcvH (C6W10_00380).

Cysteine biosynthesis, homocysteine + serine => cysteine (module M00338, complete in this genome)
1) L-Serine + L-Homocysteine => L-Cystathionine. L-Serine + L-Homocysteine <=> L-Cystathionine + H2O (R01290, EC 4.2.1.22). Catalysed by cystathionine beta-synthase: C6W10_23575.
2) L-Cystathionine <=> L-Cysteine. L-Cystathionine + H2O <=> L-Cysteine + Ammonia + 2-Oxobutanoate (R01001, EC 4.4.1.1). Catalysed by cystathionine gamma-lyase: C6W10_13660.

Serine biosynthesis, glycerate-3P => serine (module M00020, partly present)
1) 3-Phospho-D-glycerate <=> 3-Phosphonooxypyruvate. 3-Phospho-D-glycerate + NAD+ <=> 3-Phosphonooxypyruvate + NADH + H+ (R01513, EC 1.1.1.95). Catalysed by D-3-phosphoglycerate dehydrogenase / 2-oxoglutarate reductase: C6W10_13485, C6W10_35580.
2) 3-Phosphonooxypyruvate <=> O-Phospho-L-serine. O-Phospho-L-serine + 2-Oxoglutarate <=> 3-Phosphonooxypyruvate + L-Glutamate (R04173, EC 2.6.1.52). Catalysed by phosphoserine aminotransferase: C6W10_29185.
3) O-Phospho-L-serine => L-Serine. Reaction R00582. No gene is listed for this step.

Further reactions
* L-Aspartate 4-semialdehyde => L-2,4-Diaminobutanoate. L-Glutamate + L-Aspartate 4-semialdehyde <=> 2-Oxoglutarate + L-2,4-Diaminobutanoate (R06977, EC 2.6.1.76). Catalysed by diaminobutyrate-2-oxoglutarate transaminase: ectB (C6W10_19725), ectB (C6W10_19915), C6W10_35915.
* Glycine <=> L-Serine. 5,10-Methylenetetrahydrofolate + Glycine + H2O <=> Tetrahydrofolate + L-Serine (R00945, EC 2.1.2.1). Catalysed by glycine hydroxymethyltransferase: C6W10_00205, glyA (C6W10_13270), C6W10_23145.
* L-Serine => Pyruvate. L-Serine <=> Pyruvate + Ammonia (R00220, EC 4.3.1.17, 4.3.1.19). Catalysed by L-serine dehydratase: C6W10_29290; threonine dehydratase: C6W10_18725, C6W10_23505, C6W10_28105, C6W10_34560.
* L-Threonine <=> Glycine. L-Threonine <=> Glycine + Acetaldehyde (R00751, EC 4.1.2.48). Catalysed by threonine aldolase: C6W10_26485.
* Glycine => Glyoxylate. Glycine + H2O + Oxygen <=> Glyoxylate + Ammonia + Hydrogen peroxide (R00366, EC 1.4.3.3). Catalysed by D-amino-acid oxidase: C6W10_05870, C6W10_25355.
* Aminoacetone => Methylglyoxal. Aminoacetone + H2O + Oxygen <=> Methylglyoxal + Ammonia + Hydrogen peroxide (R02529, EC 1.4.3.21). Catalysed by primary-amine oxidase: C6W10_06190.
* Glycine <=> L-Allothreonine. L-Allothreonine <=> Glycine + Acetaldehyde (R06171, EC 4.1.2.48). Catalysed by threonine aldolase: C6W10_26485.
* L-Threonine => 2-Oxobutanoate. L-Threonine <=> 2-Oxobutanoate + Ammonia (R00996, EC 4.3.1.19). Catalysed by threonine dehydratase: C6W10_18725, C6W10_23505, C6W10_28105, C6W10_34560.
* L-Serine => L-Cysteine. L-Serine + Hydrogen sulfide <=> L-Cysteine + H2O (R00891, EC 4.2.1.22). Catalysed by cystathionine beta-synthase: C6W10_23575.
* L-Serine => Phosphatidylserine. CDP-diacylglycerol + L-Serine <=> CMP + Phosphatidylserine (R01800, EC 2.7.8.8). Catalysed by CDP-diacylglycerol---serine O-phosphatidyltransferase: C6W10_24060.
* L-Serine => L-Tryptophan. L-Serine + Indoleglycerol phosphate <=> L-Tryptophan + D-Glyceraldehyde 3-phosphate + H2O (R02722, EC 4.2.1.20). Catalysed by tryptophan synthase alpha chain: C6W10_25840; tryptophan synthase beta chain: trpB (C6W10_25845); tryptophan synthase beta chain: C6W10_04440.
* D-Glycerate => 2-Phospho-D-glycerate. D-Glycerate + ATP <=> 2-Phospho-D-glycerate + ADP (R08572, EC 2.7.1.165). Catalysed by glycerate 2-kinase: C6W10_05605, C6W10_26885.
* 2-Phospho-D-glycerate <=> 3-Phospho-D-glycerate (R01518, EC 5.4.2.11). Catalysed by 2,3-bisphosphoglycerate-dependent phosphoglycerate mutase: C6W10_08595.

Modules complete in this genome
* Cysteine biosynthesis, homocysteine + serine => cysteine (M00338)
* Threonine biosynthesis, aspartate => homoserine => threonine (M00018)
* Glycine cleavage system (M00621)
